L-threonine biosynthesis in Diaporthe helianthi

Class: Amino-acid biosynthesis. Proteins placed by automatic annotation (unreviewed entries).

Sub-pathway: L-threonine from L-aspartate
Step 2 of 5: aspartate-semialdehyde dehydrogenase (EC 1.2.1.11). Genes: DHEL01_v207037 (A0A2P5HWE7)
  L-aspartate 4-semialdehyde + phosphate + NADP(+) = 4-phospho-L-aspartate + NADPH + H(+) [RHEA:24284]
Step 3 of 5: homoserine dehydrogenase (EC 1.1.1.3). Genes: DHEL01_v208346 (A0A2P5HSN0)
  L-homoserine + NADP(+) = L-aspartate 4-semialdehyde + NADPH + H(+) [RHEA:15761]
Step 4 of 5: homoserine kinase (EC 2.7.1.39). Genes: DHEL01_v207197 (A0A2P5HVV4)
  L-homoserine + ATP = O-phospho-L-homoserine + ADP + H(+) [RHEA:13985]
Step 5 of 5: threonine synthase (EC 4.2.3.1). Genes: DHEL01_v209301 (A0A2P5HPY9)
  O-phospho-L-homoserine + H2O = L-threonine + phosphate [RHEA:10840]
